Protein modification > protein folding > nascent polypeptide chaperone (TF)
Dioscorea dumetorum, MapMan bin assignment (PLAZA 5.0)

Identifier: 18.13.3
Parent bin: Protein modification > protein folding

Genes assigned to this bin (1):
- DDU506G0011
